Heme A biosynthesis in Aequorivita ciconiae

Class: Porphyrin-containing compound metabolism. Proteins placed by automatic annotation (unreviewed entries).

Sub-pathway: heme A from heme O
Step 1 of 1: heme a synthase (EC 1.17.99.9). Genes: ctaA (EI546_03080, A0A410G0H5)
  Fe(II)-heme o + 2 A + H2O = Fe(II)-heme a + 2 AH2 [RHEA:63388]
